Clusters of the STRING functional association network
Organism: Arabidopsis thaliana

Regulation of iron ion transport, and IAA-Ala conjugate hydrolase activity: F14D16.3, UGT75D1, F1N20.210, Q56Y35_ARATH, ILL5
SLBP independent Processing of Histone Pre-mRNAs, and Small nuclear ribonucleoprotein D1: Q570S3_ARATH, F17A22.3, F24K9.17, SMD3B, SMD1B
Mixed, incl. Heavy metal-associated domain, HMA, and Acyl-CoA desaturase: HIPP37, DAA1, HIPP30, F4JBT8_ARATH, AVT1B, HIPP44, HIPP10, HIPP39, ARAC7, PDF2.1, UBP18, HIPP27, RALFL19, F1O17.9, HIPP22, DA2L, HIPP07, ABCB13, HIPP20, HIPP03, MIOX5, MJB21.5, CRK42, T2D23.6, ADS4, KCS4, HIPP29, HIPP13, HIPP12, F5K20_210, RP2, UBP16, T16B5.6, HIPP05, MYB49, HIPP16
Mixed, incl. Heavy metal binding protein HIPP-like, and Heavy metal-associated isoprenylated plant protein 1/3/5/6: DAA1, HIPP30, HIPP44, HIPP10, HIPP39, PDF2.1, HIPP27, HIPP22, DA2L, HIPP07, HIPP20, HIPP03, MIOX5, HIPP29, HIPP13, HIPP12, RP2, UBP16, HIPP05, MYB49, HIPP16
Heavy metal-associated domain, HMA: HIPP30, HIPP10, HIPP39, HIPP07, HIPP20, HIPP03, HIPP29, HIPP13, HIPP12, RP2, HIPP05, HIPP16
Mixed, incl. Cadmium ion homeostasis, and Heavy metal-associated isoprenylated plant protein 1/3/5/6: HIPP30, HIPP10, HIPP20, HIPP03, HIPP13, HIPP12
Mixed, incl. Protein Sip5/DA2, and Inositol oxygenase: DAA1, PDF2.1, HIPP27, DA2L, MIOX5, UBP16
Mixed, incl. Acyl-CoA desaturase, and Voltage-dependent channel domain superfamily: HIPP37, F4JBT8_ARATH, AVT1B, ARAC7, UBP18, RALFL19, F1O17.9, ABCB13, MJB21.5, CRK42, T2D23.6, ADS4, KCS4, F5K20_210, T16B5.6
Mixed, incl. acyl-CoA desaturase activity, and Voltage-dependent channel domain superfamily: HIPP37, F4JBT8_ARATH, CRK42, T2D23.6, T16B5.6
Mixed, incl. Chalcone and stilbene synthases, C-terminal domain, and S-adenosyl-L-methionine transport: AVT1B, UBP18, F1O17.9, ADS4, KCS4, F5K20_210
ABC transporter-like, ATP-binding domain: ABCG1, ABCG23, ABCC2-2, ABCC4, ABCC15, ABCG43, ABCG42, ABCG41, ABCG39, ABCG38, ABCG35, ABCA2, 4CLL8, BGAL16, ABCG30, ABCC8, ABCE2, ABCB2, ABCB6, ABCC6, ABCC12, ABCG13, ABCB7, DIR3, ABCF2, DIR2, ABCF1, ABCA11, ABCA10, ABCG27, ABCB23, ABCB12, ABCC7, ABCC3, ABCB22, ABCB18, ABCB16, CCR3, ABCB29, ABCC14, ABCE3, ABCB24, ABCC9, ABCG18, ABCG17, ABCB20, ABCG19, ABCG24, BGAL14, BGAL11, BGAL9, BGAL7, DIR5, DIR4, ABCA7, ABCA6, ABCA4, ABCB3, ABCB5, ABCG33
ABC transporter-like, ATP-binding domain, and D-galactoside/L-rhamnose binding SUEL lectin domain: ABCG23, ABCC2-2, ABCC15, ABCG43, ABCG42, ABCG41, ABCG39, ABCG38, ABCG35, ABCA2, 4CLL8, BGAL16, ABCC8, ABCE2, ABCB6, ABCC6, ABCC12, ABCG13, ABCB7, DIR3, ABCF2, DIR2, ABCF1, ABCA11, ABCA10, ABCG27, ABCB23, ABCB12, ABCC7, ABCB22, ABCB18, ABCB16, CCR3, ABCB29, ABCC14, ABCE3, ABCB24, ABCC9, ABCG18, ABCG17, ABCB20, ABCG19, ABCG24, BGAL14, BGAL11, BGAL9, BGAL7, DIR5, DIR4, ABCA7, ABCA6, ABCA4, ABCB5
ABC transporter-like, ATP-binding domain, and D-galactoside/L-rhamnose binding SUEL lectin domain: ABCG23, ABCC2-2, ABCC15, ABCG43, ABCG42, ABCG39, ABCG38, ABCG35, ABCA2, 4CLL8, BGAL16, ABCE2, ABCC6, ABCC12, ABCB7, DIR3, ABCF2, DIR2, ABCF1, ABCA10, ABCG27, ABCB23, ABCB12, ABCC7, ABCB22, ABCB18, ABCB16, CCR3, ABCB29, ABCC14, ABCE3, ABCB24, ABCC9, ABCG18, ABCG17, ABCB20, ABCG19, ABCG24, BGAL14, BGAL11, BGAL9, BGAL7, DIR5, DIR4, ABCA7, ABCA6, ABCA4, ABCB5
ABC transporter-like, ATP-binding domain, and D-galactoside/L-rhamnose binding SUEL lectin domain: ABCC2-2, ABCC15, ABCG43, ABCG42, ABCG39, ABCG38, ABCA2, 4CLL8, BGAL16, ABCE2, ABCC12, ABCB7, DIR3, ABCF2, DIR2, ABCF1, ABCG27, ABCB23, ABCB12, ABCB22, ABCB16, CCR3, ABCB29, ABCC14, ABCE3, ABCB24, ABCC9, ABCG17, ABCB20, BGAL14, BGAL11, BGAL7, DIR5, DIR4, ABCA7, ABCA6, ABCB5
Mixed, incl. Type 1 protein exporter, and D-galactoside/L-rhamnose binding SUEL lectin domain: ABCG43, 4CLL8, BGAL16, ABCC12, DIR3, DIR2, ABCB23, ABCB22, ABCB16, CCR3, ABCB29, BGAL14, BGAL11, DIR5, DIR4, ABCA6, ABCB5
Mixed, incl. Type 1 protein exporter, and D-galactoside/L-rhamnose binding SUEL lectin domain: ABCG43, 4CLL8, BGAL16, ABCC12, DIR3, DIR2, ABCB23, ABCB22, ABCB29, BGAL14, ABCA6, ABCB5
Mixed, incl. Mitochondrial ABC transporters, and ABC transporter transmembrane region: ABCG43, ABCC12, DIR2, ABCB23, ABCB22, ABCB29, BGAL14
Mixed, incl. ABC transporter A, and D-galactoside/L-rhamnose binding SUEL lectin domain: 4CLL8, BGAL16, DIR3, ABCA6, ABCB5
Mixed, incl. Ether biosynthetic process, and Serine/threonine-protein kinase-like protein CCR3/CCR4: ABCB16, CCR3, BGAL11, DIR5, DIR4
ABC transporter-like, ATP-binding domain: ABCC2-2, ABCC15, ABCG42, ABCG39, ABCA2, ABCE2, ABCF2, ABCF1, ABCG27, ABCC14, ABCE3, ABCB24, ABCC9, ABCG17, ABCB20, ABCA7
Mixed, incl. ABC transporter A, and RLI, domain 1: ABCC2-2, ABCC15, ABCG39, ABCA2, ABCE2, ABCF1, ABCC14, ABCB24, ABCB20, ABCA7
Mixed, incl. RLI, domain 1, and ABC-transporter extension domain: ABCG39, ABCE2, ABCF1, ABCC14, ABCB20
Mixed, incl. RLI1, and ABC-transporter extension domain: ABCG42, ABCF2, ABCG27, ABCE3, ABCC9
ABC transporter A, and ABC transporter C family, six-transmembrane helical domain 2: ABCG35, ABCC6, ABCA10, ABCC7, ABCA4
ATP-binding cassette transporter, PDR-like subfamily G, domain 1, and ABC transporters: ABCG1, ABCC4, ABCB2, ABCB3, ABCG33
Mixed, incl. Glycoside transport, and ATP-binding cassette transporter, PDR-like subfamily G, domain 1: ABCG29, F14G24.7, ABCB11, ABCB10, ABCG9
ABC transporters, and Xenobiotic export from cell: ABCA1, ABCB28, ABCG15, HIPP35, DTX16, DTX40
Mixed, incl. SUF system FeS cluster assembly, SufBD, and TMEM14 family: ABCI4, ABCI9, ABCI19, ABCI10, TGD1, FAX4, TGD5, FAX1, ABCI12, FAX2, TGD3, ABCI1, ABCI6, ABCA9, ABCI7, TGD2, ABCI20, TGD4, ABCI21, ABCI8
Mixed, incl. SUF system FeS cluster assembly, SufBD, and Heme transport: ABCI4, ABCI9, ABCI19, ABCI10, ABCI12, ABCI1, ABCI6, ABCI7, ABCI20, ABCI21, ABCI8
Mixed, incl. SUF system FeS cluster assembly, SufBD, and Mitochondrial ABC transporters: ABCI19, ABCI6, ABCI20, ABCI21, ABCI8
ER to chloroplast lipid transport, and Suppression of apoptosis: TGD1, TGD5, TGD3, TGD2, TGD4
Mixed, incl. Gcn5-related N-acetyltransferase, and Glucose-methanol-choline oxidoreductase: F5O11.31, T15F16.14, T5M16.13, MFC16.3, CYP705A32
Mixed, incl. Phytochelatin transport, and Lead ion transport: F28B23.26, AT2G37195, CYP76C5, ACR3, ABCC2, NIP7-1, MHF15.11, F28B23.9, ABCC1, PCS1-2, WRKY13, OPT6, ABCG36
Mixed, incl. Phytochelatin transport, and (+)-Abscisic acid D-glucopyranosyl ester transmembrane transport: CYP76C5, ACR3, ABCC2, NIP7-1, ABCC1, PCS1-2, OPT6
Mixed, incl. Lead ion transport, and Cellular response to indolebutyric acid stimulus: F28B23.26, AT2G37195, MHF15.11, F28B23.9, WRKY13, ABCG36
Uncharacterised conserved protein UCP012943, and E3 ubiquitin-protein ligase RNF5/RNF185-like: F24A6.10, F27L4.4, MES12, MRB17.4, MES11, F18O14.3
Mixed, incl. Vacuolar import/degradation Vid27, and Probable inactive purple acid phosphatase 14/16/28/29: F11B9.28, ABCC5, F8L15.13, Q9LJK5_ARATH, PAP15, PAP16
Mixed, incl. Putrescine catabolic process, and Auxin import into cell: PCMP-H3, PCMP-E23, PCMP-H18, T28J14.20, T17J13.120, ABCB21, T20K12.70
Mixed, incl. Protein of unknown function (DUF1115), and U1 zinc finger: Q1PEF1_ARATH, ZOP1, PRP31, RDM16, T3P4.4, CYP22
Mostly uncharacterized, incl. Cold-regulated protein 27/28, and Protein BREAKING OF ASYMMETRY IN THE STOMATAL LINEAGE: F12P21.10, T9L24.52, F21F23.9, T16L4.260, COR28, Q8LEP7_ARATH, F4N2.12, F6I1.15, SP1L2, F28K20.8, ABCA5, T28P6.13
